Organism: Spizellomyces punctatus DAOM BR117. Proteins placed by automatic annotation (unreviewed entries).

Member: nitrite reductase [NAD(P)H] (EC 1.7.1.4); nitrite reductase (NADH) (EC 1.7.1.15). Genes: SPPG_07925 (A0A0L0H5D4)
  NH4(+) + 3 NAD(+) + 2 H2O = nitrite + 3 NADH + 5 H(+) [RHEA:24628]
  NH4(+) + 3 NADP(+) + 2 H2O = nitrite + 3 NADPH + 5 H(+) [RHEA:24632]

Pathway: nitrate reduction (assimilation) (nitrogen metabolism) in Spizellomyces punctatus DAOM BR117.
